# Oxidative phosphorylation - Methanochimaera problematica
KEGG pathway mefw00190
Organism: Methanochimaera problematica (Prokaryotes > Archaea > Methanobacteriota > Methanochimaera)
Derived from the reference map by orthology, which does not show that the pathway is active here.
Only part of this genome's gene assignments is listed here.
Class: Metabolism > Energy metabolism

[Reactions]
* Ubiquinone + NADH + H+ => Ubiquinol + NAD+. Ubiquinone + NADH + H+ + 4 H+ <=> Ubiquinol + NAD+ + 4 H+ (R11945, EC 7.1.1.2). Catalysed by NADH-quinone oxidoreductase subunit E: nuoE (F1737_06770); NADH-quinone oxidoreductase subunit F: F1737_06775; bidirectional [NiFe] hydrogenase diaphorase subunit: F1737_06780.

[Other genes on the map]
* ahaH (F1737_09820): V/A-type H+/Na+-transporting ATPase subunit G/H [K02107]
* F1737_09790: ATP synthase subunit A [K02117; EC 7.1.2.2, 7.2.2.1]
* F1737_09785: V-type ATP synthase subunit B [K02118]
* ahaC (F1737_09800): V/A-type H+/Na+-transporting ATPase subunit C [K02119]
* F1737_05250: putative manganese-dependent inorganic diphosphatase [K15986; EC 3.6.1.1]

[Modules complete in this genome]
* V/A-type ATPase, prokaryotes (M00159)
